DNA replication in Thermus thermamylovorans

Class: Genetic information processing. Proteins placed by automatic annotation (unreviewed entries).

Other members. Genes: ETP66_10860 (A0A4Q9AXK9), ETP66_09650 (A0A4Q9B256)
